A KEGG organism pathway
Organism: Nocardioides panacis (Prokaryotes > Bacteria > Actinomycetota > Nocardioides)
Genes are placed on KEGG's reference pathway by orthology. The organism may not use every step.

Reaction sequence 1
1) Acetyl-CoA + Oxaloacetate <=> Citrate. Citrate + CoA <=> Acetyl-CoA + H2O + Oxaloacetate (R00351, EC 2.3.3.1). Catalysed by citrate synthase: KRR39_15605, KRR39_23505.
2) Citrate <=> Isocitrate. Citrate <=> cis-Aconitate + H2O (R01325, EC 4.2.1.3). Catalysed by aconitate hydratase A / 2-methylisocitrate dehydratase: KRR39_06935. Then: Isocitrate <=> cis-Aconitate + H2O (R01900, EC 4.2.1.3). Catalysed by aconitate hydratase A / 2-methylisocitrate dehydratase: KRR39_06935. Alternatively: Citrate <=> Isocitrate (R01324, EC 4.2.1.3). Catalysed by aconitate hydratase A / 2-methylisocitrate dehydratase: KRR39_06935.
3) Isocitrate => 2-Oxoglutarate. Isocitrate + NADP+ <=> Oxalosuccinate + NADPH + H+ (R01899, EC 1.1.1.42). Catalysed by isocitrate dehydrogenase: KRR39_15100. Then: Oxalosuccinate <=> 2-Oxoglutarate + CO2 (R00268, EC 1.1.1.42). Catalysed by isocitrate dehydrogenase: KRR39_15100. Alternatively: Isocitrate + NADP+ <=> 2-Oxoglutarate + CO2 + NADPH + H+ (R00267, EC 1.1.1.42). Catalysed by isocitrate dehydrogenase: KRR39_15100.
4) 2-Oxoglutarate + Enzyme N6-(lipoyl)lysine => [Dihydrolipoyllysine-residue succinyltransferase] S-succinyldihydrolipoyllysine. 2-Oxoglutarate + Thiamin diphosphate <=> 3-Carboxy-1-hydroxypropyl-ThPP + CO2 (R00621, EC 1.2.4.2). Catalysed by multifunctional 2-oxoglutarate metabolism enzyme: KRR39_03480. Then: 3-Carboxy-1-hydroxypropyl-ThPP + Enzyme N6-(lipoyl)lysine <=> [Dihydrolipoyllysine-residue succinyltransferase] S-succinyldihydrolipoyllysine + Thiamin diphosphate (R03316, EC 1.2.4.2). Catalysed by multifunctional 2-oxoglutarate metabolism enzyme: KRR39_03480. Alternatively: 2-Oxoglutarate + Enzyme N6-(lipoyl)lysine <=> [Dihydrolipoyllysine-residue succinyltransferase] S-succinyldihydrolipoyllysine + CO2 (R01700, EC 1.2.4.2). Catalysed by multifunctional 2-oxoglutarate metabolism enzyme: KRR39_03480.
5) [Dihydrolipoyllysine-residue succinyltransferase] S-succinyldihydrolipoyllysine <=> Succinyl-CoA + Enzyme N6-(dihydrolipoyl)lysine. Succinyl-CoA + Enzyme N6-(dihydrolipoyl)lysine <=> CoA + [Dihydrolipoyllysine-residue succinyltransferase] S-succinyldihydrolipoyllysine (R02570, EC 2.3.1.61). Catalysed by multifunctional 2-oxoglutarate metabolism enzyme: KRR39_03480.
6) Enzyme N6-(dihydrolipoyl)lysine <=> Enzyme N6-(lipoyl)lysine. Enzyme N6-(dihydrolipoyl)lysine + NAD+ <=> Enzyme N6-(lipoyl)lysine + NADH + H+ (R07618, EC 1.8.1.4). Catalysed by dihydrolipoyl dehydrogenase: lpdA (KRR39_06080).
* Alternative to steps 4-5: 2-Oxoglutarate <=> Succinyl-CoA. 2 Reduced ferredoxin + Succinyl-CoA + CO2 + 2 H+ <=> 2 Oxidized ferredoxin + 2-Oxoglutarate + CoA (R01197, EC 1.2.7.11, 1.2.7.3). Catalysed by 2-oxoglutarate/2-oxoacid ferredoxin oxidoreductase subunit alpha: KRR39_16735; 2-oxoglutarate/2-oxoacid ferredoxin oxidoreductase subunit beta: KRR39_16740.
7) Succinyl-CoA <=> Succinate. ATP + Succinate + CoA <=> ADP + Orthophosphate + Succinyl-CoA (R00405, EC 6.2.1.5). Catalysed by succinyl-CoA synthetase alpha subunit: sucD (KRR39_15165); succinyl-CoA synthetase beta subunit: sucC (KRR39_15170).
8) Succinate <=> Fumarate. Quinone + Succinate <=> Hydroquinone + Fumarate (R02164, EC 1.3.5.1). Catalysed by succinate dehydrogenase flavoprotein subunit: sdhA (KRR39_15035), KRR39_19475; succinate dehydrogenase iron-sulfur subunit: KRR39_15040, KRR39_19470; succinate dehydrogenase cytochrome b subunit: sdhC (KRR39_15025); succinate dehydrogenase membrane anchor subunit: KRR39_15030.
9) Fumarate <=> (S)-Malate. (S)-Malate <=> Fumarate + H2O (R01082, EC 4.2.1.2). Catalysed by fumarate hydratase, class I: KRR39_00675; fumarate hydratase, class II: KRR39_00665.
10) (S)-Malate <=> Oxaloacetate. (S)-Malate + NAD+ <=> Oxaloacetate + NADH + H+ (R00342, EC 1.1.1.37). Catalysed by malate dehydrogenase: KRR39_15115.

Reaction sequence 2
1) Pyruvate + Thiamin diphosphate => 2-(alpha-Hydroxyethyl)thiamine diphosphate. Pyruvate + Thiamin diphosphate <=> 2-(alpha-Hydroxyethyl)thiamine diphosphate + CO2 (R00014, EC 1.2.4.1). Catalysed by pyruvate dehydrogenase E1 component: aceE (KRR39_12680).
2) 2-(alpha-Hydroxyethyl)thiamine diphosphate + Enzyme N6-(lipoyl)lysine <=> [Dihydrolipoyllysine-residue acetyltransferase] S-acetyldihydrolipoyllysine + Thiamin diphosphate (R03270, EC 1.2.4.1). Catalysed by pyruvate dehydrogenase E1 component: aceE.
3) [Dihydrolipoyllysine-residue acetyltransferase] S-acetyldihydrolipoyllysine <=> Acetyl-CoA + Enzyme N6-(dihydrolipoyl)lysine. Acetyl-CoA + Enzyme N6-(dihydrolipoyl)lysine <=> CoA + [Dihydrolipoyllysine-residue acetyltransferase] S-acetyldihydrolipoyllysine (R02569, EC 2.3.1.12). Catalysed by pyruvate dehydrogenase E2 component (dihydrolipoyllysine-residue acetyltransferase): sucB (KRR39_12425), KRR39_18525.
* Alternative to steps 1-3: Pyruvate => Acetyl-CoA. Pyruvate + CoA + NAD+ <=> Acetyl-CoA + CO2 + NADH + H+ (R00209, EC 1.2.1.104). Catalysed by pyruvate dehydrogenase E1 component: aceE; dihydrolipoyl dehydrogenase: lpdA; pyruvate dehydrogenase E2 component (dihydrolipoyllysine-residue acetyltransferase): sucB, KRR39_18525. Alternatively: 2 Reduced ferredoxin + Acetyl-CoA + CO2 + 2 H+ <=> 2 Oxidized ferredoxin + Pyruvate + CoA (R01196, EC 1.2.7.11). Catalysed by 2-oxoglutarate/2-oxoacid ferredoxin oxidoreductase subunit alpha: KRR39_16735; 2-oxoglutarate/2-oxoacid ferredoxin oxidoreductase subunit beta: KRR39_16740.
4) Enzyme N6-(dihydrolipoyl)lysine <=> Enzyme N6-(lipoyl)lysine. Reaction R07618 (lpdA), as in step 6 of reaction sequence 1.

Further reactions
* Oxaloacetate => Phosphoenolpyruvate. GTP + Oxaloacetate <=> GDP + Phosphoenolpyruvate + CO2 (R00431, EC 4.1.1.32). Catalysed by phosphoenolpyruvate carboxykinase (GTP): KRR39_19365.
* Oxaloacetate => Phosphoenolpyruvate. ITP + Oxaloacetate <=> IDP + Phosphoenolpyruvate + CO2 (R00726, EC 4.1.1.32). Catalysed by phosphoenolpyruvate carboxykinase (GTP): KRR39_19365.

The pathway described above: Citrate cycle (TCA cycle) - Nocardioides panacis
KEGG pathway nps00020
Class: Metabolism > Carbohydrate metabolism

The citrate cycle (TCA cycle, Krebs cycle) is an important aerobic pathway for the final steps of the oxidation of carbohydrates and fatty acids. The cycle starts with acetyl-CoA, the activated form of acetate, derived from glycolysis and pyruvate oxidation for carbohydrates and from beta oxidation of fatty acids. The two-carbon acetyl group in acetyl-CoA is transferred to the four-carbon compound of oxaloacetate to form the six-carbon compound of citrate. In a series of reactions two carbons in citrate are oxidized to CO2 and the reaction pathway supplies NADH for use in the oxidative phosphorylation and other metabolic processes. The pathway also supplies important precursor metabolites including 2-oxoglutarate. At the end of the cycle the remaining four-carbon part is transformed back to oxaloacetate. According to the genome sequence data, many organisms seem to lack genes for the full cycle, but contain genes for specific segments.

Modules complete in this genome
* Citrate cycle, first carbon oxidation, oxaloacetate => 2-oxoglutarate (M00010)
* Citrate cycle, second carbon oxidation, 2-oxoglutarate => oxaloacetate (M00011)
* Gluconeogenesis, oxaloacetate => fructose-6P (M00003)
* Citrate cycle (TCA cycle, Krebs cycle) (M00009)
* Pyruvate oxidation, pyruvate => acetyl-CoA (M00307)
